Purine nucleotide biosynthesis in Enterovibrio norvegicus FF-454

Class: Purine metabolism. Proteins placed by automatic annotation (unreviewed entries).

Other members. Genes: purR (A1OK_10565, A0A1E5C552)
